Organism: Miscanthus sinensis
Source: MapMan bin assignment (PLAZA 5.0)

Genes assigned to this bin (4):
Misin08G094900, Misin18G193500, Misin19G188100, Misin07G074500

MapMan bin: Multi-process regulation > UPR (Unfolded Protein Response) signalling > IRE1-bZIP60 pathway > transcription factor (bZIP60)
Identifier: 27.11.1.2
Parent bin: Multi-process regulation > UPR (Unfolded Protein Response) signalling > IRE1-bZIP60 pathway
